Organism: Acidiplasma cupricumulans. Proteins placed by automatic annotation (unreviewed entries).

Member: sn-glycerol-1-phosphate dehydrogenase (EC 1.1.1.261). Genes: egsA (AOG55_07885, A0A0Q0VNL3)
  sn-glycerol 1-phosphate + NADP(+) = dihydroxyacetone phosphate + NADPH + H(+) [RHEA:21416]
  sn-glycerol 1-phosphate + NAD(+) = dihydroxyacetone phosphate + NADH + H(+) [RHEA:21412]
Member: phosphoglycerol geranylgeranyltransferase (EC 2.5.1.41). Genes: AOG55_08465 (A0A0Q0VND7)
  sn-glycerol 1-phosphate + (2E,6E,10E)-geranylgeranyl diphosphate = sn-3-O-(geranylgeranyl)glycerol 1-phosphate + diphosphate [RHEA:23404]
Member: CDP-2,3-bis-(O-geranylgeranyl)-sn-glycerol synthase (EC 2.7.7.67). Genes: carS (AOG55_04965, A0A0Q0WK17)
  2,3-bis-O-(geranylgeranyl)-sn-glycerol 1-phosphate + CTP + H(+) = CDP-2,3-bis-O-(geranylgeranyl)-sn-glycerol + diphosphate [RHEA:25690]
Member: 2,3-bis-O-geranylgeranyl-sn-glycerol 1-phosphate reductase [NAD(P)H] (EC 1.3.1.101). Genes: AOG55_05570 (A0A0Q0VQ29)
  a 2,3-bis-O-phytanyl-sn-glycerol 1-phospholipid + 8 A = a 2,3-bis-O-(geranylgeranyl)-sn-glycerol 1-phospholipid + 8 AH2 [RHEA:64376]
  CDP-2,3-bis-O-(geranylgeranyl)-sn-glycerol + 8 AH2 = CDP-2,3-bis-O-(phytanyl)-sn-glycerol + 8 A [RHEA:84207]
  archaetidylserine + 8 AH2 = 2,3-bis-O-phytanyl-sn-glycero-3-phospho-L-serine + 8 A [RHEA:84215]
  2,3-bis-O-(phytanyl)-sn-glycerol 1-phosphate + 8 NAD(+) = 2,3-bis-O-(geranylgeranyl)-sn-glycerol 1-phosphate + 8 NADH + 8 H(+) [RHEA:36039]
  2,3-bis-O-(phytanyl)-sn-glycerol 1-phosphate + 8 NADP(+) = 2,3-bis-O-(geranylgeranyl)-sn-glycerol 1-phosphate + 8 NADPH + 8 H(+) [RHEA:36035]

Pathway: glycerophospholipid metabolism (membrane lipid metabolism) in Acidiplasma cupricumulans.
